Ubiquinone biosynthesis in Tolumonas auensis DSM 9187

Genome GCF_000023065.1 (Gammaproteobacteria); 7 of 9 orthologous groups present.

- UbiC, Chorismate lyase (COG3161; EC 4.1.3.40): TOLA_RS00745 (WP_148210402.1, 196 aa)
- UbiA, 4-hydroxybenzoate polyprenyltransferase (COG0382; EC 2.5.1.39): TOLA_RS00750 (WP_012728374.1, 286 aa)
- UbiD, 3-polyprenyl-4-hydroxybenzoate decarboxylase catalytic subunit (COG0043; EC 4.1.1.98): TOLA_RS15275 (WP_015880013.1, 489 aa)
- UbiX, 3-polyprenyl-4-hydroxybenzoate decarboxylase partner subunit (COG0163; EC 2.5.1.129): TOLA_RS12925 (WP_015879582.1, 200 aa)
- UbiH, 2-polyprenyl-6-methoxyphenol hydroxylase (COG0654; EC 1.14.13.240): TOLA_RS04035 (WP_049759132.1, 401 aa), TOLA_RS04770 (WP_012729156.1, 396 aa), TOLA_RS04775 (WP_012729157.1, 396 aa)
- AarF, Probable protein kinase of UbiI (COG0661): TOLA_RS01750 (WP_012728560.1, 543 aa), TOLA_RS10170 (WP_015879067.1, 557 aa)
- UbiG, 2-polyprenyl-6-hydroxyphenol methylase (COG2227; EC 2.1.1.222): TOLA_RS00870 (WP_012728391.1, 724 aa), TOLA_RS01685 (WP_012728552.1, 197 aa), TOLA_RS07305 (WP_015878518.1, 232 aa), TOLA_RS15610 (WP_015880078.1, 592 aa)
Not found in this genome: COQ7 (COG2941), COQ4 (COG5031)
